Coenzyme A biosynthesis in Pigmentiphaga aceris

Class: Cofactor biosynthesis. Proteins placed by automatic annotation (unreviewed entries).

Sub-pathway: CoA from (R)-pantothenate
Step 1 of 5: pantothenate kinase (EC 2.7.1.33). Genes: coaX (FXN63_24255, A0A5C0B420)
  (R)-pantothenate + ATP = (R)-4'-phosphopantothenate + ADP + H(+) [RHEA:16373]
Step 3 of 5: phosphopantothenoylcysteine decarboxylase (EC 4.1.1.36); phosphopantothenate--cysteine ligase (CTP) (EC 6.3.2.5). Genes: coaBC (FXN63_16660, A0A5C0AYL7)
  N-[(R)-4-phosphopantothenoyl]-L-cysteine + H(+) = (R)-4'-phosphopantetheine + CO2 [RHEA:16793]
  (R)-4'-phosphopantothenate + L-cysteine + CTP = N-[(R)-4-phosphopantothenoyl]-L-cysteine + CMP + diphosphate + H(+) [RHEA:19397]
Step 4 of 5: pantetheine-phosphate adenylyltransferase (EC 2.7.7.3). Genes: coaD (FXN63_25450, A0A5C0B586)
  (R)-4'-phosphopantetheine + ATP + H(+) = 3'-dephospho-CoA + diphosphate [RHEA:19801]
Step 5 of 5: dephospho-CoA kinase (EC 2.7.1.24). Genes: coaE (FXN63_23320, A0A5C0B126)
  3'-dephospho-CoA + ATP = ADP + CoA + H(+) [RHEA:18245]
